Clusters of the STRING functional association network
Organism: Capsella rubella

RNA polymerase I specific transcription initiation factor RRN3, and NB-ARC domain: R0EVL3_9BRAS, R0EVP9_9BRAS, R0G209_9BRAS, R0GW52_9BRAS, R0H979_9BRAS, R0I9X3_9BRAS
A20-like zinc finger, and Rx, N-terminal: R0G241_9BRAS, R0GJI2_9BRAS, R0GTN6_9BRAS, R0I0A6_9BRAS, R0I4G1_9BRAS, R0I6V6_9BRAS
Mixed, incl. HCO3- transporter family, and Urea transport: R0FGV4_9BRAS, R0FJ34_9BRAS, R0FS39_9BRAS, R0FXJ6_9BRAS, R0GD06_9BRAS, R0GDY8_9BRAS, R0GH98_9BRAS, R0HD80_9BRAS, R0HHF7_9BRAS, R0HJB7_9BRAS, R0HJS0_9BRAS, R0HJS9_9BRAS, R0HRQ1_9BRAS, R0I6H3_9BRAS, R0I6K7_9BRAS, R0I799_9BRAS, R0I9C1_9BRAS, R0IKG4_9BRAS
HCO3- transporter family, and Urea transport: R0FGV4_9BRAS, R0GDY8_9BRAS, R0GH98_9BRAS, R0HHF7_9BRAS, R0HJS0_9BRAS, R0HRQ1_9BRAS, R0I6H3_9BRAS, R0I6K7_9BRAS, R0I9C1_9BRAS, R0IKG4_9BRAS
HCO3- transporter family, and Glycerol transmembrane transport: R0GDY8_9BRAS, R0GH98_9BRAS, R0HJS0_9BRAS, R0HRQ1_9BRAS, R0I9C1_9BRAS
Mixed, incl. Inositol 3-alpha-galactosyltransferase activity, and Syncytium formation: R0FS39_9BRAS, R0FXJ6_9BRAS, R0HJB7_9BRAS, R0HJS9_9BRAS, R0I799_9BRAS
Mixed, incl. ABC1 atypical kinase-like domain, and Rx, N-terminal: R0F4B8_9BRAS, R0F5S1_9BRAS, R0FC66_9BRAS, R0FE80_9BRAS, R0FJ19_9BRAS, R0FMC6_9BRAS, R0FQC2_9BRAS, R0FUK9_9BRAS, R0FUN4_9BRAS, R0G6Z4_9BRAS, R0G9I3_9BRAS, R0GD32_9BRAS, R0GEG7_9BRAS, R0GH27_9BRAS, R0GJJ3_9BRAS, R0GKP8_9BRAS, R0GKT7_9BRAS, R0GLJ3_9BRAS, R0GM14_9BRAS, R0GQF1_9BRAS, R0GQU3_9BRAS, R0GR61_9BRAS, R0GS69_9BRAS, R0GTT3_9BRAS, R0GW65_9BRAS, R0GXP7_9BRAS, R0GY02_9BRAS, R0H277_9BRAS, R0H2U3_9BRAS, R0H6B4_9BRAS, R0H7Y0_9BRAS, R0H8F6_9BRAS, R0HCB5_9BRAS, R0HKI2_9BRAS, R0HWD7_9BRAS, R0I0Q4_9BRAS, R0IAK3_9BRAS
ABC1 atypical kinase-like domain, and Rx, N-terminal: R0FC66_9BRAS, R0FUK9_9BRAS, R0G9I3_9BRAS, R0GEG7_9BRAS, R0GH27_9BRAS, R0GJJ3_9BRAS, R0GKP8_9BRAS, R0GLJ3_9BRAS, R0GQU3_9BRAS, R0GR61_9BRAS, R0GS69_9BRAS, R0GTT3_9BRAS, R0GW65_9BRAS, R0GY02_9BRAS, R0H7Y0_9BRAS, R0H8F6_9BRAS, R0HWD7_9BRAS, R0IAK3_9BRAS
ABC1 atypical kinase-like domain, and Rx, N-terminal: R0FUK9_9BRAS, R0G9I3_9BRAS, R0GH27_9BRAS, R0GJJ3_9BRAS, R0GLJ3_9BRAS, R0GR61_9BRAS, R0GS69_9BRAS, R0GW65_9BRAS, R0H8F6_9BRAS, R0IAK3_9BRAS
ABC1 atypical kinase-like domain, and Virus X resistance protein-like, coiled-coil domain: R0GH27_9BRAS, R0GJJ3_9BRAS, R0GLJ3_9BRAS, R0GW65_9BRAS, R0IAK3_9BRAS
Mixed, incl. ABC1 atypical kinase-like domain, and STELLO-like: R0F4B8_9BRAS, R0FJ19_9BRAS, R0FQC2_9BRAS, R0FUN4_9BRAS, R0G6Z4_9BRAS, R0GD32_9BRAS, R0GM14_9BRAS, R0GQF1_9BRAS, R0H2U3_9BRAS, R0H6B4_9BRAS, R0HKI2_9BRAS, R0I0Q4_9BRAS
Mixed, incl. Zygote asymmetric cell division, and ABC1 atypical kinase-like domain: R0F4B8_9BRAS, R0FQC2_9BRAS, R0G6Z4_9BRAS, R0GD32_9BRAS, R0H2U3_9BRAS, R0H6B4_9BRAS, R0HKI2_9BRAS
Mostly uncharacterized, incl. poly(A) binding, and mRNA 3-UTR binding: R0EYW7_9BRAS, R0F496_9BRAS, R0FJC3_9BRAS, R0G8W2_9BRAS, R0GFI2_9BRAS, R0GJL8_9BRAS, R0GNA3_9BRAS, R0GP35_9BRAS, R0GSJ0_9BRAS, R0GT15_9BRAS, R0GXF2_9BRAS, R0GZW5_9BRAS, R0H6B8_9BRAS, R0HAE9_9BRAS, R0HB82_9BRAS, R0HI17_9BRAS, R0HJF7_9BRAS, R0HJQ1_9BRAS, R0HNA1_9BRAS, R0HUV6_9BRAS, R0HW53_9BRAS, R0HY98_9BRAS, R0I1T5_9BRAS, R0I1X2_9BRAS, R0I3N2_9BRAS, R0I6X3_9BRAS, R0I7Q5_9BRAS, R0IAW9_9BRAS, R0IBS5_9BRAS, R0IDI2_9BRAS, R0IIJ3_9BRAS, R0ILJ4_9BRAS, R0IRE1_9BRAS
Mostly uncharacterized, incl. poly(A) binding, and Splicing factor Yju2: R0G8W2_9BRAS, R0GFI2_9BRAS, R0GNA3_9BRAS, R0GSJ0_9BRAS, R0GT15_9BRAS, R0GXF2_9BRAS, R0GZW5_9BRAS, R0H6B8_9BRAS, R0HAE9_9BRAS, R0HI17_9BRAS, R0HJF7_9BRAS, R0HNA1_9BRAS, R0HUV6_9BRAS, R0HW53_9BRAS, R0HY98_9BRAS, R0I1X2_9BRAS, R0I6X3_9BRAS, R0I7Q5_9BRAS, R0IBS5_9BRAS, R0IIJ3_9BRAS
Mostly uncharacterized, incl. AMP dimethylallyltransferase activity, and Non-membrane spanning protein tyrosine kinase activity: R0G8W2_9BRAS, R0GNA3_9BRAS, R0GSJ0_9BRAS, R0GXF2_9BRAS, R0H6B8_9BRAS, R0HI17_9BRAS, R0HJF7_9BRAS, R0HNA1_9BRAS, R0HY98_9BRAS, R0I6X3_9BRAS, R0IBS5_9BRAS
Mixed, incl. Peptidase S28, and Thaumatin, conserved site: R0G8W2_9BRAS, R0GNA3_9BRAS, R0GXF2_9BRAS, R0HJF7_9BRAS, R0IBS5_9BRAS
Mixed, incl. Splicing factor Yju2, and Nervous system development: R0GT15_9BRAS, R0GZW5_9BRAS, R0HAE9_9BRAS, R0I1X2_9BRAS, R0IIJ3_9BRAS
Mostly uncharacterized, incl. SAP30, C-terminal domain superfamily, and Cell wall/vacuolar inhibitor of fructosidase: R0EYW7_9BRAS, R0F496_9BRAS, R0FJC3_9BRAS, R0GJL8_9BRAS, R0HB82_9BRAS, R0HJQ1_9BRAS, R0I1T5_9BRAS, R0I3N2_9BRAS, R0IAW9_9BRAS, R0IDI2_9BRAS, R0ILJ4_9BRAS, R0IRE1_9BRAS
Mixed, incl. SAP30, C-terminal domain superfamily, and Protein of unknown function, DUF604: R0EYW7_9BRAS, R0F496_9BRAS, R0HJQ1_9BRAS, R0I1T5_9BRAS, R0I3N2_9BRAS, R0IRE1_9BRAS
Mostly uncharacterized, incl. Tryptophan/tyrosine permease family, and Exostosin family: R0EY47_9BRAS, R0F1X5_9BRAS, R0F3U0_9BRAS, R0F4P6_9BRAS, R0F573_9BRAS, R0F838_9BRAS, R0FC10_9BRAS, R0FGI3_9BRAS, R0FI93_9BRAS, R0FNT7_9BRAS, R0FSM6_9BRAS, R0FTV2_9BRAS, R0FUP8_9BRAS, R0G598_9BRAS, R0GA99_9BRAS, R0GBB0_9BRAS, R0GBD0_9BRAS, R0GBV3_9BRAS, R0GFW6_9BRAS, R0GGS5_9BRAS, R0GGT4_9BRAS, R0GJY0_9BRAS, R0GN52_9BRAS, R0GVU1_9BRAS, R0GX50_9BRAS, R0GYQ9_9BRAS, R0H0A2_9BRAS, R0H301_9BRAS, R0H7W7_9BRAS, R0HD20_9BRAS, R0HFW7_9BRAS, R0HHW2_9BRAS, R0HJ90_9BRAS, R0HJW4_9BRAS, R0HL31_9BRAS, R0HML6_9BRAS, R0HSD8_9BRAS, R0HSF3_9BRAS, R0HY73_9BRAS, R0I0B3_9BRAS, R0I0Y0_9BRAS, R0I6B9_9BRAS, R0IAM0_9BRAS, R0ICQ2_9BRAS, R0IER6_9BRAS, R0IG89_9BRAS, R0IMH2_9BRAS
Mostly uncharacterized, incl. Tryptophan/tyrosine permease family, and DDB1- and CUL4-associated factor 8-like: R0F1X5_9BRAS, R0F3U0_9BRAS, R0F4P6_9BRAS, R0F573_9BRAS, R0F838_9BRAS, R0FC10_9BRAS, R0FI93_9BRAS, R0FNT7_9BRAS, R0FSM6_9BRAS, R0FTV2_9BRAS, R0G598_9BRAS, R0GBD0_9BRAS, R0GBV3_9BRAS, R0GGT4_9BRAS, R0GJY0_9BRAS, R0GVU1_9BRAS, R0H0A2_9BRAS, R0H301_9BRAS, R0H7W7_9BRAS, R0HFW7_9BRAS, R0HJ90_9BRAS, R0HJW4_9BRAS, R0HSD8_9BRAS, R0HY73_9BRAS, R0I6B9_9BRAS, R0IAM0_9BRAS, R0ICQ2_9BRAS, R0IER6_9BRAS, R0IMH2_9BRAS
Mixed, incl. DDB1- and CUL4-associated factor 8-like, and Exostosin family: R0F1X5_9BRAS, R0F4P6_9BRAS, R0FSM6_9BRAS, R0FTV2_9BRAS, R0G598_9BRAS, R0GBD0_9BRAS, R0GBV3_9BRAS, R0GGT4_9BRAS, R0GJY0_9BRAS, R0H301_9BRAS, R0HFW7_9BRAS, R0HJ90_9BRAS, R0HJW4_9BRAS, R0HSD8_9BRAS, R0HY73_9BRAS, R0ICQ2_9BRAS, R0IMH2_9BRAS
Mixed, incl. Deadenylation-independent decapping of nuclear-transcribed mRNA, and mRNA decay by 5 to 3 exoribonuclease: R0EYH1_9BRAS, R0F0D4_9BRAS, R0FEY6_9BRAS, R0FUA7_9BRAS, R0GK49_9BRAS, R0GLF2_9BRAS, R0GQL1_9BRAS, R0GSM4_9BRAS, R0GU58_9BRAS, R0GVH0_9BRAS, R0GYT5_9BRAS, R0HJ57_9BRAS, R0HJ64_9BRAS, R0HKM8_9BRAS, R0HNU5_9BRAS, R0IBX6_9BRAS, R0IEQ9_9BRAS, R0IMS0_9BRAS
Mixed, incl. DDB1- and CUL4-associated factor 8-like, and Copper chaperone SCO1/SenC: R0F1X5_9BRAS, R0F4P6_9BRAS, R0FSM6_9BRAS, R0FTV2_9BRAS, R0GBD0_9BRAS, R0GGT4_9BRAS, R0GJY0_9BRAS, R0HFW7_9BRAS, R0HJW4_9BRAS, R0HY73_9BRAS, R0IMH2_9BRAS
Mixed, incl. DDB1- and CUL4-associated factor 8-like, and Copper chaperone SCO1/SenC: R0F1X5_9BRAS, R0F4P6_9BRAS, R0FSM6_9BRAS, R0GBD0_9BRAS, R0GJY0_9BRAS, R0HJW4_9BRAS
Deadenylation-independent decapping of nuclear-transcribed mRNA, and mRNA decay by 5 to 3 exoribonuclease: R0FEY6_9BRAS, R0GLF2_9BRAS, R0GQL1_9BRAS, R0GU58_9BRAS, R0GVH0_9BRAS, R0GYT5_9BRAS, R0HJ57_9BRAS, R0HJ64_9BRAS, R0HKM8_9BRAS, R0HNU5_9BRAS, R0IBX6_9BRAS, R0IMS0_9BRAS
Deadenylation-independent decapping of nuclear-transcribed mRNA: R0GQL1_9BRAS, R0GVH0_9BRAS, R0HJ64_9BRAS, R0HKM8_9BRAS, R0IBX6_9BRAS
Mixed, incl. Fn3-like domain, and Tryptophan/tyrosine permease family: R0F3U0_9BRAS, R0F838_9BRAS, R0FC10_9BRAS, R0FNT7_9BRAS, R0GVU1_9BRAS, R0H0A2_9BRAS, R0H7W7_9BRAS, R0I6B9_9BRAS, R0IAM0_9BRAS, R0IER6_9BRAS
Mixed, incl. Fn3-like domain, and Polyamine transport: R0F3U0_9BRAS, R0F838_9BRAS, R0FNT7_9BRAS, R0GVU1_9BRAS, R0H0A2_9BRAS
Mixed, incl. Mannose-P-dolichol utilization defect 1 protein, and Clathrin light chain: R0EY47_9BRAS, R0FGI3_9BRAS, R0FUP8_9BRAS, R0GA99_9BRAS, R0GBB0_9BRAS, R0GFW6_9BRAS, R0GGS5_9BRAS, R0GN52_9BRAS, R0GX50_9BRAS, R0GYQ9_9BRAS, R0HD20_9BRAS, R0HHW2_9BRAS, R0HL31_9BRAS, R0HML6_9BRAS, R0HSF3_9BRAS, R0I0B3_9BRAS, R0I0Y0_9BRAS, R0IG89_9BRAS
Mixed, incl. Clathrin light chain, and Style development: R0EY47_9BRAS, R0FUP8_9BRAS, R0GA99_9BRAS, R0GN52_9BRAS, R0GYQ9_9BRAS, R0HL31_9BRAS, R0HML6_9BRAS, R0HSF3_9BRAS, R0I0Y0_9BRAS, R0IG89_9BRAS
Mixed, incl. Style development, and Mitochondrial L-ornithine transmembrane transport: R0FUP8_9BRAS, R0GN52_9BRAS, R0GYQ9_9BRAS, R0HL31_9BRAS, R0IG89_9BRAS
Mixed, incl. Mannose-P-dolichol utilization defect 1 protein, and RNA exonuclease 4, DEDDh 3-5 exonuclease domain: R0FGI3_9BRAS, R0GFW6_9BRAS, R0GX50_9BRAS, R0HD20_9BRAS, R0HHW2_9BRAS, R0I0B3_9BRAS
Mostly uncharacterized, incl. Defensin-like protein, and AT-hook motif nuclear-localized protein: GST38, R0EUZ2_9BRAS, R0EZK1_9BRAS, R0F0W8_9BRAS, R0F8J0_9BRAS, R0FBW9_9BRAS, R0FH66_9BRAS, R0FS34_9BRAS, R0FXL6_9BRAS, R0G081_9BRAS, R0G773_9BRAS, R0G8U6_9BRAS, R0GDQ0_9BRAS, R0GDX8_9BRAS, R0GIZ2_9BRAS, R0GNF7_9BRAS, R0GPY3_9BRAS, R0GRJ7_9BRAS, R0GTE8_9BRAS, R0GUZ5_9BRAS, R0GV34_9BRAS, R0H404_9BRAS, R0H4G7_9BRAS, R0H5S7_9BRAS, R0H7B4_9BRAS, R0H9J6_9BRAS, R0HEK2_9BRAS, R0HGD6_9BRAS, R0HKL9_9BRAS, R0HL03_9BRAS, R0HR28_9BRAS, R0HS58_9BRAS, R0HT39_9BRAS, R0HT48_9BRAS, R0HUG3_9BRAS, R0HV14_9BRAS, R0HXW1_9BRAS, R0I757_9BRAS, R0IAF3_9BRAS, R0IDR4_9BRAS, R0IKS1_9BRAS, R0IP54_9BRAS
Mixed, incl. Defensin-like protein, and AT-hook motif nuclear-localized protein: GST38, R0EUZ2_9BRAS, R0F0W8_9BRAS, R0FBW9_9BRAS, R0FH66_9BRAS, R0FS34_9BRAS, R0FXL6_9BRAS, R0G081_9BRAS, R0G773_9BRAS, R0G8U6_9BRAS, R0GDQ0_9BRAS, R0GDX8_9BRAS, R0GIZ2_9BRAS, R0GPY3_9BRAS, R0GRJ7_9BRAS, R0GV34_9BRAS, R0H404_9BRAS, R0H4G7_9BRAS, R0H5S7_9BRAS, R0H7B4_9BRAS, R0HEK2_9BRAS, R0HGD6_9BRAS, R0HKL9_9BRAS, R0HL03_9BRAS, R0HS58_9BRAS, R0HT39_9BRAS, R0HUG3_9BRAS, R0HV14_9BRAS, R0HXW1_9BRAS, R0IAF3_9BRAS, R0IDR4_9BRAS
Mostly uncharacterized, incl. AT-hook motif nuclear-localized protein, and Cystatin-related, plant: GST38, R0EUZ2_9BRAS, R0F0W8_9BRAS, R0FBW9_9BRAS, R0FH66_9BRAS, R0FS34_9BRAS, R0G8U6_9BRAS, R0GPY3_9BRAS, R0GV34_9BRAS, R0H404_9BRAS, R0H5S7_9BRAS, R0H7B4_9BRAS, R0HEK2_9BRAS, R0HGD6_9BRAS, R0HKL9_9BRAS, R0HL03_9BRAS, R0HT39_9BRAS, R0HV14_9BRAS, R0HXW1_9BRAS, R0IAF3_9BRAS, R0IDR4_9BRAS
Mixed, incl. AT-hook motif nuclear-localized protein, and Transmembrane protein TMEM64: R0EUZ2_9BRAS, R0F0W8_9BRAS, R0FBW9_9BRAS, R0FH66_9BRAS, R0FS34_9BRAS, R0GV34_9BRAS, R0H5S7_9BRAS, R0H7B4_9BRAS, R0HGD6_9BRAS, R0HKL9_9BRAS, R0HL03_9BRAS, R0HT39_9BRAS, R0HV14_9BRAS, R0HXW1_9BRAS, R0IDR4_9BRAS
Mixed, incl. Transmembrane protein TMEM64, and AT-hook motif nuclear-localized protein: R0F0W8_9BRAS, R0FBW9_9BRAS, R0GV34_9BRAS, R0H5S7_9BRAS, R0H7B4_9BRAS, R0HL03_9BRAS, R0HT39_9BRAS, R0HV14_9BRAS, R0HXW1_9BRAS, R0IDR4_9BRAS
Mixed, incl. Transmembrane protein TMEM64, and Nucleotide-sugar transporter: R0H5S7_9BRAS, R0H7B4_9BRAS, R0HT39_9BRAS, R0HXW1_9BRAS, R0IDR4_9BRAS
Mixed, incl. MATH domain, and NAD-dependent epimerase/dehydratase: R0EUZ2_9BRAS, R0FH66_9BRAS, R0FS34_9BRAS, R0HGD6_9BRAS, R0HKL9_9BRAS
